One subsystem of AGORA2 Clostridium bolteae ATCC BAA 613, a genome-scale metabolic model of Clostridium bolteae ATCC BAA 613, version 2.01: 13 reactions and 14 genes.

reaction | equation | compartment | EC | gene rule | PMID
ATP phosphoribosyltransferase | ATP + 5-Phospho-alpha-D-ribose 1-diphosphate -> Diphosphate + 1-(5-Phosphoribosyl)-ATP | cytosol | 2.4.2.17 | 411902.9.3429_1.peg or 411902.9.3430_2.peg | -
phosphoribosyl-ATP pyrophosphatase | Water + 1-(5-Phosphoribosyl)-ATP -> proton + Diphosphate + 1-(5-Phosphoribosyl)-AMP | cytosol | 3.6.1.31 | 411902.9.3425_5_4.peg | -
phosphoribosyl-AMP cyclohydrolase | Water + 1-(5-Phosphoribosyl)-AMP -> 1-(5-Phosphoribosyl)-5-[(5-phosphoribosylamino)methylideneamino]imidazole-4-carboxamide | cytosol | 3.5.4.19 | 411902.9.3425_5_4.peg | -
1-(5-phosphoribosyl)-5-[(5-phosphoribosylamino)methylideneamino)imidazole-4-carboxamide isomerase | 1-(5-Phosphoribosyl)-5-[(5-phosphoribosylamino)methylideneamino]imidazole-4-carboxamide <-> 5-[(5-phospho-1-deoxyribulos-1-ylamino)methylideneamino]-1-(5-phosphoribosyl)imidazole-4-carboxamide | cytosol | 5.3.1.16 | 411902.9.3426_6.peg | -
Imidazole-glycerol-3-phosphate synthase | L-glutamine + 5-[(5-phospho-1-deoxyribulos-1-ylamino)methylideneamino]-1-(5-phosphoribosyl)imidazole-4-carboxamide -> 5-Amino-1-(5-Phospho-D-ribosyl)imidazole-4-carboxamide + D-erythro-1-(Imidazol-4-yl)glycerol 3-phosphate + L-glutamate + proton | cytosol | 2.4.2.- | 411902.9.2881_7.peg | -
imidazoleglycerol-phosphate dehydratase | D-erythro-1-(Imidazol-4-yl)glycerol 3-phosphate -> Water + 3-(Imidazol-4-yl)-2-oxopropyl phosphate | cytosol | 4.2.1.19 | 411902.9.3427_8.peg | -
Histidinol-phosphate aminotransferase (EC 2.6.1.9) | 2-Oxoglutarate + L-Histidinol phosphate <-> L-glutamate + 3-(Imidazol-4-yl)-2-oxopropyl phosphate | cytosol | 2.6.1.9 | 411902.9.652_9.peg | -
histidinol-phosphatase | Water + L-Histidinol phosphate -> L-Histidinol + hydrogenphosphate | cytosol | 3.1.3.15 | 411902.9.4120_11.peg or 411902.9.4377_11.peg | -
histidinol dehydrogenase | Water + L-Histidinol + 2 Nicotinamide adenine dinucleotide -> 3 proton + L-histidine + 2 Nicotinamide adenine dinucleotide - reduced | cytosol | 1.1.1.23 | 411902.9.3428_15.peg | -
L-histidinol:NAD+ oxidoreductase | L-Histidinol + Nicotinamide adenine dinucleotide <-> proton + L-Histidinal + Nicotinamide adenine dinucleotide - reduced | cytosol | - | 411902.9.peg.3428 | -
L-histidinal:NAD+ oxidoreductase | Water + L-Histidinal + Nicotinamide adenine dinucleotide -> 2 proton + L-histidine + Nicotinamide adenine dinucleotide - reduced | cytosol | - | 411902.9.peg.3428 | -
Imidazole Acetaldeyde Dehydrogenase | Water + imidazole-4-acetaldehyde + Nicotinamide adenine dinucleotide -> 2 proton + imidazol-4-ylacetate + Nicotinamide adenine dinucleotide - reduced | cytosol | 1.2.1.3 | 411902.9.peg.2841 or 411902.9.peg.5742 | -
iad[c] amidohydrolase | Water + Indole-3-acetamide -> indole-3-acetate + Ammonium | cytosol | 3.5.1.4 | 411902.9.peg.5253 | -

Subsystem: Histidine metabolism